Fatty acid biosynthesis in Caldimonas caldifontis

Class: Lipid metabolism. Proteins placed by automatic annotation (unreviewed entries).

Member: enoyl-[acyl-carrier-protein] reductase (NADH) (EC 1.3.1.9). Genes: C1704_12015 (A0A2S5STH6)
  a 2,3-saturated acyl-[ACP] + NAD(+) = a (2E)-enoyl-[ACP] + NADH + H(+) [RHEA:10240]
Member: beta-ketoacyl-[acyl-carrier-protein] synthase III (EC 2.3.1.180). Genes: fabH (C1704_00315, A0A2S5SYV9)
  malonyl-[ACP] + acetyl-CoA + H(+) = 3-oxobutanoyl-[ACP] + CO2 + CoA [RHEA:12080]
Member: 3-oxoacyl-[acyl-carrier-protein] reductase (EC 1.1.1.100). Genes: fabG (C1704_00325, A0A2S5SYX9), C1704_00220 (A0A2S5SYZ0)
  a (3R)-hydroxyacyl-[ACP] + NADP(+) = a 3-oxoacyl-[ACP] + NADPH + H(+) [RHEA:17397]
Member: beta-ketoacyl-[acyl-carrier-protein] synthase I (EC 2.3.1.41); beta-ketoacyl-[acyl-carrier-protein] synthase II (EC 2.3.1.179). Genes: fabF (C1704_00335, A0A2S5SZE7)
  a fatty acyl-[ACP] + malonyl-[ACP] + H(+) = a 3-oxoacyl-[ACP] + holo-[ACP] + CO2 [RHEA:22836]
  (9Z)-hexadecenoyl-[ACP] + malonyl-[ACP] + H(+) = 3-oxo-(11Z)-octadecenoyl-[ACP] + holo-[ACP] + CO2 [RHEA:55040]
Other members. Genes: acpP (C1704_00330, A0A2S5SZ06), C1704_00180 (A0A2S5SZ87)
